7-cyano-7-deazaguanine biosynthesis in Hydrogenothermus marinus

Class: Purine metabolism. Proteins placed by automatic annotation (unreviewed entries).

Member: 6-carboxytetrahydropterin synthase (EC 4.1.2.50). Genes: CLV39_0342 (A0A3M0BN66), CLV39_0790 (A0A3M0BRL0)
  7,8-dihydroneopterin 3'-triphosphate + H2O = 6-carboxy-5,6,7,8-tetrahydropterin + triphosphate + acetaldehyde + 2 H(+) [RHEA:27966]
Member: 7-carboxy-7-deazaguanine synthase (EC 4.3.99.3). Genes: queE (CLV39_0779, A0A3M0BL16)
  6-carboxy-5,6,7,8-tetrahydropterin + H(+) = 7-carboxy-7-carbaguanine + NH4(+) [RHEA:27974]
Member: 7-cyano-7-deazaguanine synthase (EC 6.3.4.20). Genes: queC (CLV39_0946, A0A3M0BR31)
  7-carboxy-7-carbaguanine + NH4(+) + 2 ATP = 7-cyano-7-carbaguanine + 2 AMP + 2 diphosphate + 2 H(+) [RHEA:27982]
